Clusters of the STRING functional association network
Organism: Oryzias latipes

Ral GTPase-activating protein subunit alpha/beta, N-terminal domain, and acetyl-CoA hydrolase activity: acot8, H2M904_ORYLA, ralgapa2, ralgapb, LOC101166298
Mixed, incl. Mitochondrial crista, and NAD(P)-binding Rossmann-like domain: pyroxd2, slc8b1, dnmbp, scaper, poc5, trim44
Anaphase-promoting complex, and Negative regulation of sister chromatid segregation: anapc4, pttg1, anapc2, espl1, bicra, anapc10, anapc1, LOC101160175, anapc16, ube2c, bub3, LOC101174862, cdc16, ube2s, nek2, ccnb1, LOC101162061, anapc5, FZR1, H2MLC3_ORYLA, LOC101160375, anapc7, cdk1, ttk, mad2l1, cdc23, ccnb3, ENSORLP00000028480, cdc20, fbxo5, cdc20b, anapc11, bub1, ENSORLP00000033350, bub1b, fam89a, LOC101165981, PLK1, bicral, mad1l1, LOC105355339, LOC101174888, intu, anapc15, Cdc27
Mixed, incl. Calcium homeostasis modulator, and ApaG domain: fbxo3, LOC101159853, c17h5orf22, LOC101175409, tmem62, fbxo47, LOC101158883, c11h1orf109, LOC101162080, st8sia5, ENSORLP00000030966, fbxo48, LOC101173286, ENSORLP00000035210, LOC111948934, LOC110014136, LOC105358172, LOC111948987, ect2l, LOC101160462, LOC101159410
Mixed, incl. Calcium homeostasis modulator, and Limb expression 1: LOC101159853, c17h5orf22, LOC101175409, fbxo47, c11h1orf109, ENSORLP00000030966, fbxo48, LOC111948934, LOC110014136, ect2l, LOC101160462, LOC101159410
Mixed, incl. Limb expression 1, and Cytosolic acyl coenzyme A thioester hydrolase: LOC101159853, c17h5orf22, LOC101175409, c11h1orf109, LOC111948934
Anaphase-promoting complex, and Negative regulation of sister chromatid segregation: anapc4, pttg1, anapc2, espl1, bicra, anapc10, anapc1, anapc16, ube2c, bub3, LOC101174862, cdc16, ube2s, nek2, ccnb1, LOC101162061, anapc5, FZR1, H2MLC3_ORYLA, LOC101160375, anapc7, cdk1, ttk, mad2l1, cdc23, ccnb3, ENSORLP00000028480, cdc20, cdc20b, anapc11, bub1, ENSORLP00000033350, bub1b, fam89a, PLK1, bicral, mad1l1, intu, anapc15, Cdc27
Mixed, incl. ApaG domain, and UPF0606 protein KIAA1549: fbxo3, LOC101158883, LOC101162080, LOC101173286, LOC105358172
Anaphase-promoting complex: anapc4, anapc2, bicra, anapc10, anapc1, anapc16, ube2c, LOC101174862, cdc16, ube2s, nek2, anapc5, FZR1, H2MLC3_ORYLA, LOC101160375, anapc7, cdc23, ENSORLP00000028480, cdc20b, anapc11, ENSORLP00000033350, fam89a, bicral, anapc15, Cdc27
Mixed, incl. GPS motif, and Unkempt, zinc finger domain 1: H2L8R1_ORYLA, unkl, adgra2, LOC101163746, H2MLE7_ORYLA, H2MLI0_ORYLA, fam49a, gpm6b, ENSORLP00000026230, LOC101169971, LOC101156790, LOC101165558, adgra3, ENSORLP00000029673, LOC105357445, tspan12, ndp, ENSORLP00000033328, fam171a1, ENSORLP00000037966, ENSORLP00000038615, unk, LOC111946577, atp8b1, LOC105358756, ENSORLP00000045168
Mixed, incl. Unkempt, zinc finger domain 1, and Semicircular canal fusion: unkl, adgra2, fam49a, gpm6b, adgra3, ENSORLP00000029673, tspan12, ndp, ENSORLP00000033328, fam171a1, ENSORLP00000038615, unk, LOC105358756
Mixed, incl. Wnt signalosome, and Planar cell polarity pathway involved in axis elongation: adgra2, adgra3, tspan12, ndp, ENSORLP00000033328, LOC105358756
Unkempt, zinc finger domain 1, and CYFIP-related Rac1 interactor: unkl, fam49a, gpm6b, fam171a1, unk
Anaphase-promoting complex: anapc4, anapc2, anapc10, anapc1, anapc16, ube2c, LOC101174862, cdc16, nek2, anapc5, FZR1, H2MLC3_ORYLA, LOC101160375, anapc7, cdc23, cdc20b, anapc11, ENSORLP00000033350, anapc15, Cdc27
Mixed, incl. Cannabinoid receptor activity, and Leukotriene receptors: H2L8R1_ORYLA, LOC101163746, H2MLE7_ORYLA, H2MLI0_ORYLA, ENSORLP00000026230, LOC101169971, LOC101156790, LOC101165558, LOC105357445, ENSORLP00000037966, LOC111946577, atp8b1, ENSORLP00000045168
Cannabinoid receptor activity, and Leukotriene receptors: H2MLE7_ORYLA, H2MLI0_ORYLA, ENSORLP00000026230, LOC101169971, LOC101156790, ENSORLP00000045168
Anaphase-promoting complex: anapc4, anapc2, anapc10, anapc1, anapc16, LOC101174862, cdc16, anapc5, FZR1, H2MLC3_ORYLA, anapc7, cdc23, anapc11, anapc15, Cdc27
Mixed, incl. C1q domain, and Positive regulation of phagocytosis: H2LCB2_ORYLA, LOC101169130, LOC101158130, LOC101168564, LOC101169508, ENSORLP00000033203
Mostly uncharacterized, incl. SE-cephalotoxin-like, and Poly(ADP-ribose) polymerase catalytic domain: LOC101160737, LOC101166058, H2L654_ORYLA, H2LD61_ORYLA, H2LEI7_ORYLA, LOC101159032, H2LH35_ORYLA, H2LIY1_ORYLA, LOC101168638, H2LLS1_ORYLA, LOC101158509, H2LV82_ORYLA, LOC101167108, LOC101169548, LOC101156182, LOC101169368, H2M3H1_ORYLA, LOC101171339, LOC101172601, LOC101172838, LOC101161952, LOC101158938, LOC101158054, H2MKT6_ORYLA, LOC105356046, LOC101165917, LOC101175680, LOC101175036, LOC111948061, LOC101168837, LOC101173531, LOC101173771, LOC101174006, H2N0E1_ORYLA, H2N0E6_ORYLA, LOC101161776, ENSORLP00000025987, LOC101159497, LOC101174792, LOC101171598, ENSORLP00000028819, ENSORLP00000029592, ENSORLP00000029825, ENSORLP00000030517, LOC101160391, apol1, LOC111947729, LOC101175221, ENSORLP00000037719, ENSORLP00000039754, LOC101174250, LOC111947733, LOC101171285, LOC101161327, esam, LOC101171791
Mostly uncharacterized, incl. Poly(ADP-ribose) polymerase catalytic domain, and Apolipoprotein L: LOC101160737, LOC101166058, H2L654_ORYLA, H2LD61_ORYLA, H2LEI7_ORYLA, H2LH35_ORYLA, H2LIY1_ORYLA, LOC101168638, H2LLS1_ORYLA, LOC101158509, LOC101167108, LOC101169548, LOC101156182, LOC101169368, H2M3H1_ORYLA, LOC101172601, LOC101172838, LOC101161952, LOC101158938, LOC101158054, H2MKT6_ORYLA, LOC105356046, LOC101165917, LOC101175680, LOC101175036, LOC111948061, LOC101168837, LOC101173531, LOC101173771, LOC101174006, H2N0E1_ORYLA, H2N0E6_ORYLA, ENSORLP00000025987, LOC101174792, LOC101171598, ENSORLP00000028819, ENSORLP00000029592, ENSORLP00000029825, LOC101160391, apol1, LOC111947729, LOC101175221, ENSORLP00000037719, ENSORLP00000039754, LOC101174250, LOC111947733, LOC101171285, LOC101161327, esam, LOC101171791
Mostly uncharacterized, incl. Poly(ADP-ribose) polymerase catalytic domain, and Apolipoprotein L: LOC101160737, LOC101166058, H2L654_ORYLA, H2LD61_ORYLA, H2LEI7_ORYLA, H2LH35_ORYLA, H2LIY1_ORYLA, LOC101168638, H2LLS1_ORYLA, LOC101158509, LOC101167108, LOC101169548, LOC101156182, LOC101169368, H2M3H1_ORYLA, LOC101172601, LOC101172838, LOC101161952, LOC101158938, LOC101158054, H2MKT6_ORYLA, LOC105356046, LOC101165917, LOC101175680, LOC101175036, LOC111948061, LOC101168837, LOC101173531, LOC101173771, H2N0E1_ORYLA, ENSORLP00000025987, LOC101174792, LOC101171598, ENSORLP00000028819, ENSORLP00000029592, ENSORLP00000029825, apol1, LOC111947729, ENSORLP00000037719, ENSORLP00000039754, LOC101174250, LOC111947733, LOC101171285, LOC101161327, esam
Mostly uncharacterized, incl. Apolipoprotein L, and SE-cephalotoxin-like: LOC101160737, LOC101166058, H2LD61_ORYLA, H2LEI7_ORYLA, LOC101168638, H2LLS1_ORYLA, LOC101158509, LOC101167108, LOC101169548, LOC101156182, LOC101172601, LOC101172838, LOC101161952, LOC101158938, LOC101158054, LOC105356046, LOC101165917, LOC101175680, LOC101175036, LOC111948061, LOC101168837, LOC101173531, H2N0E1_ORYLA, LOC101174792, LOC101171598, ENSORLP00000029592, ENSORLP00000029825, apol1, LOC111947733, LOC101171285, esam
Mixed, incl. SE-cephalotoxin-like, and OX-2 membrane glycoprotein-like: LOC101160737, H2LD61_ORYLA, H2LLS1_ORYLA, LOC101158509, LOC101169548, LOC101156182, LOC101172601, LOC101172838, LOC101158054, LOC105356046, LOC101165917, LOC101175680, LOC101175036, LOC111948061, LOC101168837, LOC101173531, H2N0E1_ORYLA, ENSORLP00000029592, ENSORLP00000029825, apol1
Mixed, incl. OX-2 membrane glycoprotein-like, and Apolipoprotein L: LOC101160737, H2LD61_ORYLA, H2LLS1_ORYLA, LOC101158509, LOC101156182, LOC101172601, LOC101172838, LOC105356046, LOC101175680, LOC101175036, LOC101173531, H2N0E1_ORYLA, ENSORLP00000029825, apol1
Mixed, incl. Apolipoprotein L, and OX-2 membrane glycoprotein-like: H2LD61_ORYLA, H2LLS1_ORYLA, LOC101175680, LOC101175036, H2N0E1_ORYLA, apol1
Anaphase-promoting complex: anapc4, anapc2, anapc10, cdc16, anapc5, H2MLC3_ORYLA, anapc7, cdc23, anapc11, Cdc27
Mixed, incl. Endothelial cell-selective adhesion molecule, and Neuritin family: LOC101166058, H2LEI7_ORYLA, LOC101168638, LOC101167108, LOC101161952, LOC101158938, LOC101174792, LOC101171598, LOC111947733, LOC101171285, esam
Mixed, incl. CCDC120/INAVA, and Apolipoprotein L: LOC101158938, LOC101174792, LOC101171598, LOC111947733, LOC101171285
Anaphase-promoting complex: anapc4, anapc2, anapc10, anapc5, anapc7
Mixed, incl. Regulation of inositol trisphosphate biosynthetic process, and Poly(ADP-ribose) polymerase catalytic domain: H2L654_ORYLA, H2LH35_ORYLA, H2LIY1_ORYLA, LOC101169368, H2M3H1_ORYLA, H2MKT6_ORYLA, LOC101173771, ENSORLP00000025987, ENSORLP00000028819, LOC111947729, ENSORLP00000037719, ENSORLP00000039754, LOC101174250, LOC101161327
Mixed, incl. Regulation of inositol trisphosphate biosynthetic process, and Olfactory receptor: H2L654_ORYLA, H2M3H1_ORYLA, LOC101173771, ENSORLP00000025987, LOC111947729, LOC101174250
Mixed, incl. Regulation of inositol trisphosphate biosynthetic process, and Poly(ADP-ribose) polymerase catalytic domain: H2LIY1_ORYLA, LOC101169368, ENSORLP00000028819, ENSORLP00000037719, ENSORLP00000039754, LOC101161327
Mixed, incl. F-box only protein 4, and Deoxycytidine deaminase activity: LOC101174006, H2N0E6_ORYLA, LOC101160391, LOC101175221, LOC101171791
Mixed, incl. CHY zinc finger, and Isy1-like splicing family: LOC101159032, H2LV82_ORYLA, LOC101171339, LOC101159497, ENSORLP00000030517
Mixed, incl. Prion/Doppel beta-ribbon domain superfamily, and ALMS motif: H2LC88_ORYLA, LOC101158295, LOC101156055, LOC105357228, LOC101162088, LOC105356282, ENSORLP00000030487, LOC101164869, LOC101167572, arhgef33, sprn, LOC101156255, LOC101157662, cep295
Mixed, incl. ALMS motif, and Neurabin-like family: LOC101162088, LOC101167572, arhgef33, LOC101157662, cep295
Mixed, incl. Prion/Doppel beta-ribbon domain superfamily, and Serpentine type 7TM GPCR chemoreceptor Srx: H2LC88_ORYLA, LOC101156055, LOC105357228, ENSORLP00000030487, sprn, LOC101156255
FCERI mediated NF-kB activation, and Trypsin: H2L5N3_ORYLA, H2L5S8_ORYLA, H2L5T1_ORYLA, H2L605_ORYLA, H2L6K1_ORYLA, H2L6P3_ORYLA, H2L9Z7_ORYLA, H2LBT0_ORYLA, H2LBT2_ORYLA, H2LBV3_ORYLA, H2LR06_ORYLA, H2LSN0_ORYLA, H2MWW8_ORYLA, ENSORLP00000026495, ENSORLP00000026945, ENSORLP00000027488, ENSORLP00000027669, ENSORLP00000027710, LOC105358416, ENSORLP00000028035, ENSORLP00000028332, ENSORLP00000028844, ENSORLP00000029316, ENSORLP00000029518, LOC101156657, ENSORLP00000029574, ENSORLP00000029732, ENSORLP00000031902, ENSORLP00000033395, ENSORLP00000033418, ENSORLP00000033533, ENSORLP00000034018, ENSORLP00000034542, ENSORLP00000035170, ENSORLP00000035682, ENSORLP00000036268, ENSORLP00000037136, ENSORLP00000037466, ENSORLP00000037591, ENSORLP00000037692, ENSORLP00000037740, LOC144984539, ENSORLP00000038373, ENSORLP00000039423, ENSORLP00000040695, ENSORLP00000040797, ENSORLP00000040897, ENSORLP00000042148, ENSORLP00000042683, ENSORLP00000042736, ENSORLP00000043056, ENSORLP00000043502, ENSORLP00000044165, ENSORLP00000044206, ENSORLP00000044448, ENSORLP00000045502, ENSORLP00000045685
FCERI mediated NF-kB activation, and Trypsin: H2L5S8_ORYLA, H2L5T1_ORYLA, H2L605_ORYLA, H2L6K1_ORYLA, H2L6P3_ORYLA, H2L9Z7_ORYLA, H2LBT0_ORYLA, H2LBT2_ORYLA, H2LBV3_ORYLA, H2LR06_ORYLA, H2LSN0_ORYLA, H2MWW8_ORYLA, ENSORLP00000026495, ENSORLP00000026945, ENSORLP00000027488, ENSORLP00000027669, ENSORLP00000027710, LOC105358416, ENSORLP00000028035, ENSORLP00000028332, ENSORLP00000029316, ENSORLP00000029518, LOC101156657, ENSORLP00000029574, ENSORLP00000029732, ENSORLP00000031902, ENSORLP00000033395, ENSORLP00000033418, ENSORLP00000033533, ENSORLP00000034018, ENSORLP00000034542, ENSORLP00000035170, ENSORLP00000036268, ENSORLP00000037136, ENSORLP00000037466, ENSORLP00000037591, ENSORLP00000037692, ENSORLP00000037740, ENSORLP00000038373, ENSORLP00000039423, ENSORLP00000040695, ENSORLP00000040797, ENSORLP00000042148, ENSORLP00000042683, ENSORLP00000042736, ENSORLP00000043056, ENSORLP00000043502, ENSORLP00000044165, ENSORLP00000044206, ENSORLP00000044448, ENSORLP00000045502, ENSORLP00000045685
Antigen binding, and Phagocytosis, recognition: H2L5S8_ORYLA, H2L5T1_ORYLA, H2L605_ORYLA, H2L6K1_ORYLA, H2L6P3_ORYLA, H2L9Z7_ORYLA, H2LBT0_ORYLA, H2LBV3_ORYLA, H2LR06_ORYLA, H2LSN0_ORYLA, H2MWW8_ORYLA, ENSORLP00000026495, ENSORLP00000026945, ENSORLP00000027488, ENSORLP00000027669, ENSORLP00000027710, LOC105358416, ENSORLP00000028035, ENSORLP00000029316, ENSORLP00000029518, ENSORLP00000029574, ENSORLP00000029732, ENSORLP00000033395, ENSORLP00000033418, ENSORLP00000033533, ENSORLP00000034018, ENSORLP00000034542, ENSORLP00000037136, ENSORLP00000037466, ENSORLP00000037591, ENSORLP00000037692, ENSORLP00000038373, ENSORLP00000039423, ENSORLP00000040695, ENSORLP00000040797, ENSORLP00000042148, ENSORLP00000042683, ENSORLP00000042736, ENSORLP00000043056, ENSORLP00000043502, ENSORLP00000044165, ENSORLP00000044206, ENSORLP00000044448, ENSORLP00000045502, ENSORLP00000045685
